A KEGG organism pathway
Organism: Klebsiella electrica (Prokaryotes > Bacteria > Enterobacteria > Klebsiella)
Projected from a reference pathway through KEGG orthologs, so not all of it need apply to this organism.

Reaction sequence 1:
1. Phosphoenolpyruvate + CO2 => Oxaloacetate. Orthophosphate + Oxaloacetate <=> H2O + Phosphoenolpyruvate + CO2 (R00345, EC 4.1.1.31). Catalysed by phosphoenolpyruvate carboxylase: ppc (electrica_04941).
2. Oxaloacetate => (S)-Malate. (S)-Malate + NAD+ <=> Oxaloacetate + NADH + H+ (R00342, EC 1.1.1.37). Catalysed by malate dehydrogenase: mdh (electrica_00461).

Reaction sequence 2 (genes listed for only part of it):
1. CO2 + D-Ribulose 1,5-bisphosphate => 3-Phospho-D-glycerate. Reaction R00024. No gene is listed for this step.
2. 3-Phospho-D-glycerate => 3-Phospho-D-glyceroyl phosphate. ATP + 3-Phospho-D-glycerate <=> ADP + 3-Phospho-D-glyceroyl phosphate (R01512, EC 2.7.2.3). Catalysed by phosphoglycerate kinase: pgk (electrica_00758).
3. 3-Phospho-D-glyceroyl phosphate => D-Glyceraldehyde 3-phosphate. D-Glyceraldehyde 3-phosphate + Orthophosphate + NAD+ <=> 3-Phospho-D-glyceroyl phosphate + NADH + H+ (R01061, EC 1.2.1.12). Catalysed by glyceraldehyde 3-phosphate dehydrogenase (phosphorylating): gap_1 (electrica_01984), gap_2 (electrica_02701).
4. D-Glyceraldehyde 3-phosphate <=> Glycerone phosphate (R01015, EC 5.3.1.1). Catalysed by triosephosphate isomerase (TIM): tpiA (electrica_00088).
5. D-Glyceraldehyde 3-phosphate + Glycerone phosphate => D-Fructose 1,6-bisphosphate. D-Fructose 1,6-bisphosphate <=> Glycerone phosphate + D-Glyceraldehyde 3-phosphate (R01068, EC 4.1.2.13). Catalysed by fructose-bisphosphate aldolase, class II: gatY (electrica_00072), fbaA_1 (electrica_00073), fbaA_2 (electrica_00759), fbaA_3 (electrica_04982); fructose-bisphosphate aldolase, class I: fbaB (electrica_01609).
6. D-Fructose 1,6-bisphosphate => D-Fructose 6-phosphate. D-Fructose 1,6-bisphosphate + H2O <=> D-Fructose 6-phosphate + Orthophosphate (R00762, EC 3.1.3.11). Catalysed by fructose-1,6-bisphosphatase II: glpX (electrica_00092); fructose-1,6-bisphosphatase I: fbp (electrica_04578).
7. D-Fructose 6-phosphate + D-Glyceraldehyde 3-phosphate <=> D-Erythrose 4-phosphate + D-Xylulose 5-phosphate (R01067, EC 2.2.1.1). Catalysed by transketolase: tktA_1 (electrica_00756), tktB_1 (electrica_01338), tktA_2 (electrica_01458), dxs_1 (electrica_01459), tktA_3 (electrica_03126), tktB_2 (electrica_03384), dxs_2 (electrica_03385).
8. D-Erythrose 4-phosphate + Glycerone phosphate => Sedoheptulose 1,7-bisphosphate. Sedoheptulose 1,7-bisphosphate <=> Glycerone phosphate + D-Erythrose 4-phosphate (R01829, EC 4.1.2.13). Catalysed by fructose-bisphosphate aldolase, class II: gatY, fbaA_1, fbaA_2, fbaA_3; fructose-bisphosphate aldolase, class I: fbaB.
9. From the product of step 7: D-Erythrose 4-phosphate + D-Fructose 6-phosphate => Sedoheptulose 7-phosphate + D-Glyceraldehyde 3-phosphate. Sedoheptulose 7-phosphate + D-Glyceraldehyde 3-phosphate <=> D-Erythrose 4-phosphate + D-Fructose 6-phosphate (R08575, EC 2.2.1.2). Catalysed by transaldolase: tal (electrica_04316).
10. From the product of step 8: Sedoheptulose 1,7-bisphosphate => Sedoheptulose 7-phosphate. Reaction R01845. No gene is listed for this step.
11. Sedoheptulose 7-phosphate + D-Glyceraldehyde 3-phosphate <=> D-Ribose 5-phosphate + D-Xylulose 5-phosphate (R01641, EC 2.2.1.1). Catalysed by transketolase: tktA_1, tktB_1, tktA_2, dxs_1, tktA_3, tktB_2, dxs_2.
12. D-Ribose 5-phosphate <=> D-Ribulose 5-phosphate (R01056, EC 5.3.1.6). Catalysed by ribose 5-phosphate isomerase A: rpiA (electrica_00764); ribose 5-phosphate isomerase B: ywlF (electrica_03128).
13. From the product of step 11: D-Xylulose 5-phosphate => D-Ribulose 5-phosphate. D-Ribulose 5-phosphate <=> D-Xylulose 5-phosphate (R01529, EC 5.1.3.1). Catalysed by ribulose-phosphate 3-epimerase: rpe (electrica_00346).
14. D-Ribulose 5-phosphate => D-Ribulose 1,5-bisphosphate. ATP + D-Ribulose 5-phosphate <=> ADP + D-Ribulose 1,5-bisphosphate (R01523, EC 2.7.1.19). Catalysed by phosphoribulokinase: cfxP (electrica_00362).

Further reactions:
  Oxaloacetate => Phosphoenolpyruvate. ATP + Oxaloacetate <=> ADP + Phosphoenolpyruvate + CO2 (R00341, EC 4.1.1.49). Catalysed by phosphoenolpyruvate carboxykinase (ATP): pckA (electrica_00330).
  (S)-Malate <=> Pyruvate + CO2. (S)-Malate + NADP+ <=> Pyruvate + CO2 + NADPH + H+ (R00216, EC 1.1.1.40). Catalysed by malate dehydrogenase (oxaloacetate-decarboxylating)(NADP+): maeB (electrica_01339).

Other genes on the map:
  gapA (electrica_03031): Glyceraldehyde-3-phosphate dehydrogenase
  rpiB (electrica_04702): Ribose-5-phosphate isomerase
  talB (electrica_03127): Transaldolase

The pathway described above: Carbon fixation in photosynthetic organisms - Klebsiella electrica
KEGG pathway ree00710
Class: Metabolism > Energy metabolism

Modules complete in this genome:
  CAM (Crassulacean acid metabolism), dark (M00168)
